# Metabolism of xenobiotics by cytochrome P450 - Liolophura japonica (common chiton)
KEGG pathway ljp00980
Organism: Liolophura japonica (common chiton) (Eukaryotes > Animals > other Protostomes > Mollusks)
The steps and any description are KEGG's general ones. This genome's genes are matched to them by orthology.
Only part of this genome's gene assignments is listed here.
Class: Metabolism > Xenobiotics biodegradation and metabolism

## Reactions
  (1R,2S)-Naphthalene 1,2-oxide => (1R)-Hydroxy-(2R)-glutathionyl-1,2-dihydronaphthalene. (1R,2S)-Naphthalene 1,2-oxide + Glutathione <=> (1R)-Hydroxy-(2R)-glutathionyl-1,2-dihydronaphthalene (R07002, EC 2.5.1.18). Catalysed by prostaglandin-H2 D-isomerase / glutathione transferase: 135461345, 135479345; glutathione S-transferase kappa 1: 135475220.
  (1S,2R)-Naphthalene 1,2-oxide => (1R)-Glutathionyl-(2R)-hydroxy-1,2-dihydronaphthalene. (1S,2R)-Naphthalene 1,2-oxide + Glutathione <=> (1R)-Glutathionyl-(2R)-hydroxy-1,2-dihydronaphthalene (R07003, EC 2.5.1.18). Catalysed by prostaglandin-H2 D-isomerase / glutathione transferase: 135461345, 135479345; glutathione S-transferase kappa 1: 135475220.
  (1S,2R)-Naphthalene 1,2-oxide => (1S)-Hydroxy-(2S)-glutathionyl-1,2-dihydronaphthalene. (1S,2R)-Naphthalene 1,2-oxide + Glutathione <=> (1S)-Hydroxy-(2S)-glutathionyl-1,2-dihydronaphthalene (R07004, EC 2.5.1.18). Catalysed by prostaglandin-H2 D-isomerase / glutathione transferase: 135461345, 135479345; glutathione S-transferase kappa 1: 135475220.
  1-Nitronaphthalene-7,8-oxide => 1-Nitro-7-hydroxy-8-glutathionyl-7,8-dihydronaphthalene. 1-Nitronaphthalene-7,8-oxide + Glutathione <=> 1-Nitro-7-hydroxy-8-glutathionyl-7,8-dihydronaphthalene (R07023, EC 2.5.1.18). Catalysed by prostaglandin-H2 D-isomerase / glutathione transferase: 135461345, 135479345; glutathione S-transferase kappa 1: 135475220.
  1-Nitronaphthalene-7,8-oxide => 1-Nitro-7-glutathionyl-8-hydroxy-7,8-dihydronaphthalene. 1-Nitronaphthalene-7,8-oxide + Glutathione <=> 1-Nitro-7-glutathionyl-8-hydroxy-7,8-dihydronaphthalene (R07024, EC 2.5.1.18). Catalysed by prostaglandin-H2 D-isomerase / glutathione transferase: 135461345, 135479345; glutathione S-transferase kappa 1: 135475220.
  1-Nitronaphthalene-5,6-oxide => 1-Nitro-5-hydroxy-6-glutathionyl-5,6-dihydronaphthalene. 1-Nitronaphthalene-5,6-oxide + Glutathione <=> 1-Nitro-5-hydroxy-6-glutathionyl-5,6-dihydronaphthalene (R07025, EC 2.5.1.18). Catalysed by prostaglandin-H2 D-isomerase / glutathione transferase: 135461345, 135479345; glutathione S-transferase kappa 1: 135475220.
  1-Nitronaphthalene-5,6-oxide => 1-Nitro-5-glutathionyl-6-hydroxy-5,6-dihydronaphthalene. 1-Nitronaphthalene-5,6-oxide + Glutathione <=> 1-Nitro-5-glutathionyl-6-hydroxy-5,6-dihydronaphthalene (R07026, EC 2.5.1.18). Catalysed by prostaglandin-H2 D-isomerase / glutathione transferase: 135461345, 135479345; glutathione S-transferase kappa 1: 135475220.
  Bromobenzene-3,4-oxide => 3,4-Dihydro-3-hydroxy-4-S-glutathionyl bromobenzene. Bromobenzene-3,4-oxide + Glutathione <=> 3,4-Dihydro-3-hydroxy-4-S-glutathionyl bromobenzene (R07069, EC 2.5.1.18). Catalysed by prostaglandin-H2 D-isomerase / glutathione transferase: 135461345, 135479345; glutathione S-transferase kappa 1: 135475220.
  Bromobenzene-2,3-oxide => 2,3-Dihydro-2-S-glutathionyl-3-hydroxy bromobenzene. Bromobenzene-2,3-oxide + Glutathione <=> 2,3-Dihydro-2-S-glutathionyl-3-hydroxy bromobenzene (R07070, EC 2.5.1.18). Catalysed by prostaglandin-H2 D-isomerase / glutathione transferase: 135461345, 135479345; glutathione S-transferase kappa 1: 135475220.
  Benzo[a]pyrene-7,8-dihydrodiol => 7,8-Dihydro-7-hydroxy-8-S-glutathionyl-benzo[a]pyrene. Benzo[a]pyrene-7,8-dihydrodiol + Glutathione <=> 7,8-Dihydro-7-hydroxy-8-S-glutathionyl-benzo[a]pyrene + H2O (R07084, EC 2.5.1.18). Catalysed by prostaglandin-H2 D-isomerase / glutathione transferase: 135461345, 135479345; glutathione S-transferase kappa 1: 135475220.
  Benzo[a]pyrene-4,5-oxide => 4,5-Dihydro-4-hydroxy-5-S-glutathionyl-benzo[a]pyrene. Benzo[a]pyrene-4,5-oxide + Glutathione <=> 4,5-Dihydro-4-hydroxy-5-S-glutathionyl-benzo[a]pyrene (R07083, EC 2.5.1.18). Catalysed by prostaglandin-H2 D-isomerase / glutathione transferase: 135461345, 135479345; glutathione S-transferase kappa 1: 135475220.
  2,2-Dichloroacetaldehyde => S-(2,2-Dichloro-1-hydroxy)ethyl glutathione. 2,2-Dichloroacetaldehyde + Glutathione <=> S-(2,2-Dichloro-1-hydroxy)ethyl glutathione (R07091, EC 2.5.1.18). Catalysed by prostaglandin-H2 D-isomerase / glutathione transferase: 135461345, 135479345; glutathione S-transferase kappa 1: 135475220.
  1,1-Dichloroethylene epoxide => 2-(S-Glutathionyl)acetyl chloride. 1,1-Dichloroethylene epoxide + Glutathione <=> 2-(S-Glutathionyl)acetyl chloride + Hydrochloric acid (R07092, EC 2.5.1.18). Catalysed by prostaglandin-H2 D-isomerase / glutathione transferase: 135461345, 135479345; glutathione S-transferase kappa 1: 135475220.
  2-(S-Glutathionyl)acetyl chloride => 2-(S-Glutathionyl)acetyl glutathione. 2-(S-Glutathionyl)acetyl chloride + Glutathione <=> 2-(S-Glutathionyl)acetyl glutathione + Hydrochloric acid (R07094, EC 2.5.1.18). Catalysed by prostaglandin-H2 D-isomerase / glutathione transferase: 135461345, 135479345; glutathione S-transferase kappa 1: 135475220.
  Chloroacetyl chloride => S-(2-Chloroacetyl)glutathione. Chloroacetyl chloride + Glutathione <=> S-(2-Chloroacetyl)glutathione + Hydrochloric acid (R07093, EC 2.5.1.18). Catalysed by prostaglandin-H2 D-isomerase / glutathione transferase: 135461345, 135479345; glutathione S-transferase kappa 1: 135475220.
  Chloral hydrate => Trichloroethanol. Chloral hydrate + NADH + H+ <=> Trichloroethanol + NAD+ + H2O (R07105, EC 1.1.1.1). Catalysed by S-(hydroxymethyl)glutathione dehydrogenase / alcohol dehydrogenase: 135462090; alcohol dehydrogenase, propanol-preferring: 135477752.
  Trichloroethanol <=> Trichloroethanol glucuronide. Trichloroethanol + UDP-glucuronate <=> Trichloroethanol glucuronide + UDP (R07106, EC 2.4.1.17). Catalysed by glucuronosyltransferase: 135463298, 135470568, 135473139, 135473962, 135475312.
  Trichloroethene => S-(1,2-Dichlorovinyl)glutathione. Trichloroethene + Glutathione <=> S-(1,2-Dichlorovinyl)glutathione + Hydrochloric acid (R07100, EC 2.5.1.18). Catalysed by prostaglandin-H2 D-isomerase / glutathione transferase: 135461345, 135479345; glutathione S-transferase kappa 1: 135475220.
  2-Bromoacetaldehyde => S-(Formylmethyl)glutathione. 2-Bromoacetaldehyde + Glutathione <=> S-(Formylmethyl)glutathione + Hydrobromic acid (R07116, EC 2.5.1.18). Catalysed by prostaglandin-H2 D-isomerase / glutathione transferase: 135461345, 135479345; glutathione S-transferase kappa 1: 135475220.
  1,2-Dibromoethane => Glutathione episulfonium ion. 1,2-Dibromoethane + Glutathione + H+ <=> Glutathione episulfonium ion + 2 Hydrobromic acid (R07113, EC 2.5.1.18). Catalysed by prostaglandin-H2 D-isomerase / glutathione transferase: 135461345, 135479345; glutathione S-transferase kappa 1: 135475220.
  Aflatoxin B1-exo-8,9-epoxide => Aflatoxin B1exo-8,9-epoxide-GSH. Aflatoxin B1-exo-8,9-epoxide + Glutathione <=> Aflatoxin B1exo-8,9-epoxide-GSH (R09409, EC 2.5.1.18). Catalysed by prostaglandin-H2 D-isomerase / glutathione transferase: 135461345, 135479345; glutathione S-transferase kappa 1: 135475220.
  4-(N-Nitrosomethylamino)-1-(3-pyridyl)-1-butanone => 4-(Methylnitrosamino)-1-(3-pyridyl)-1-butanol. 4-(N-Nitrosomethylamino)-1-(3-pyridyl)-1-butanone + NADPH + H+ <=> 4-(Methylnitrosamino)-1-(3-pyridyl)-1-butanol + NADP+ (R09420, EC 1.1.1.146). Catalysed by corticosteroid 11-beta-dehydrogenase isozyme 1: 135462772.
  Links 4-(Methylnitrosamino)-1-(3-pyridyl)-1-butanol and 4-(Methylnitrosamino)-1-(3-pyridyl)-1-butanol glucuronide. 4-(Methylnitrosamino)-1-(3-pyridyl)-1-butanol + UDP-glucuronate <=> 4-(Methylnitrosamino)-1-(3-pyridyl)-1-butanol glucuronide + UDP (R09426, EC 2.4.1.17). Catalysed by glucuronosyltransferase: 135463298, 135470568, 135473139, 135473962, 135475312.
  Links 4-(Methylnitrosamino)-1-(3-pyridyl)-1-butanol and NNAL-N-glucuronide. 4-(Methylnitrosamino)-1-(3-pyridyl)-1-butanol + UDP-glucuronate <=> NNAL-N-glucuronide + UDP (R09427, EC 2.4.1.17). Catalysed by glucuronosyltransferase: 135463298, 135470568, 135473139, 135473962, 135475312.
